Pentose phosphate pathway in Acidibrevibacterium fodinaquatile G45-3

Genome GCF_003352165.1 (Alphaproteobacteria); 6 of 8 orthologous groups present.

- Zwf, Glucose-6-phosphate dehydrogenase (COG0364; EC 1.1.1.49): DEF76_RS12520 (WP_114912628.1, 493 aa)
- Pgl, 6-phosphogluconolactonase (COG0363; EC 3.1.1.31): DEF76_RS11490 (WP_114912446.1, 236 aa)
- Rpe, Ribulose-5-phosphate 3-epimerase (COG0036; EC 5.1.3.1): DEF76_RS03895 (WP_114911202.1, 219 aa)
- RpiA, Ribose 5-phosphate isomerase A (COG0120; EC 5.3.1.6): DEF76_RS11505 (WP_114912449.1, 228 aa)
- TktA, Transketolase (COG0021; EC 2.2.1.1): DEF76_RS03920 (WP_114911206.1, 666 aa), DEF76_RS10970 (WP_114912364.1, 681 aa)
- TalB, Transaldolase (COG0176; EC 2.2.1.2): DEF76_RS11500 (WP_114912448.1, 942 aa)
Not found in this genome: Gnd (COG0362), RpiB (COG0698)
